Organism: Desulfobotulus mexicanus. Proteins placed by automatic annotation (unreviewed entries).

Sub-pathway: phosphatidylethanolamine from CDP-diacylglycerol
Step 2 of 2: phosphatidylserine decarboxylase (EC 4.1.1.65). Genes: psd (FIM25_09805, A0A5S5MFD7)
  a 1,2-diacyl-sn-glycero-3-phospho-L-serine + H(+) = a 1,2-diacyl-sn-glycero-3-phosphoethanolamine + CO2 [RHEA:20828]

Pathway: phosphatidylethanolamine biosynthesis (phospholipid metabolism) in Desulfobotulus mexicanus.
